# EPM2A
Organism: Homo sapiens

Predicted complexes listed under this subunit:
TK2, EPM2A, NHLRC1 [hu.MAP3]
EPM2A, TK2, NHLRC1 [hu.MAP3]